Pyridoxal 5'-phosphate salvage in Geodermatophilus nigrescens

Class: Cofactor metabolism. Proteins placed by automatic annotation (unreviewed entries).

Sub-pathway: pyridoxal 5'-phosphate from pyridoxine 5'-phosphate
Step 1 of 1: pyridoxal 5'-phosphate synthase (EC 1.4.3.5). Genes: pdxH (SAMN05444351_0554, A0A1M5DW82)
  pyridoxine 5'-phosphate + O2 = pyridoxal 5'-phosphate + H2O2 [RHEA:15149]
  pyridoxamine 5'-phosphate + O2 + H2O = pyridoxal 5'-phosphate + H2O2 + NH4(+) [RHEA:15817]
